Organism: Ilyomonas limi. Proteins placed by automatic annotation (unreviewed entries).

Sub-pathway: 5,6,7,8-tetrahydrofolate from 7,8-dihydrofolate
Step 1 of 1: dihydrofolate reductase (EC 1.5.1.3). Genes: FC093_07410 (A0A4U3L7R9)
  (6S)-5,6,7,8-tetrahydrofolate + NADP(+) = 7,8-dihydrofolate + NADPH + H(+) [RHEA:15009]

Not placed at a step:
Other members. Genes: folK (FC093_20705, A0A4U3KSE5)

Pathway: tetrahydrofolate biosynthesis (cofactor biosynthesis) in Ilyomonas limi.
